Carbohydrate-active enzymes of one genome, by CAZy family (locus or protein name [GenBank protein]).
Glycoside Hydrolases (GH) in 32 proteins; GlycosylTransferases (GT) in 45 proteins; Polysaccharide Lyases (PL) in 3 proteins; Carbohydrate Esterases (CE) in 4 proteins; Auxiliary Activitys (AA) in 1 proteins; Carbohydrate-Binding Modules (CBM) in 8 proteins

GH3 (3): ACS91K_12545 (BglX) [XYQ40446.1]; ACS91K_08395 [XYQ39666.1]; ACS91K_09935 (NagZ) [XYQ39952.1]
GH13 (5): ACS91K_24880 (TreC) [XYQ37652.1]; ACS91K_06855 [XYQ39376.1]; ACS91K_06800 [XYQ39366.1]; ACS91K_06035 (TreS) [XYQ39220.1]; ACS91K_06850 (TreS) [XYQ39375.1]
GH15 (1): ACS91K_01490 [XYQ38381.1]
GH17 (1): ACS91K_11150 [XYQ40757.1]
GH17+GT2 (1): ACS91K_13430 [XYQ40613.1]
GH19 (1): ACS91K_13110 [XYQ40553.1]
GH23 (4): ACS91K_09095 [XYQ39800.1]; ACS91K_13885 (MltF) [XYQ35590.1]; ACS91K_00785 [XYQ38255.1]; ACS91K_10000 [XYQ39964.1]
GH23+CBM50+CBM50 (1): ACS91K_03910 [XYQ38824.1]
GH50 (1): ACS91K_12835 [XYQ40501.1]
GH65 (1): ACS91K_05510 [XYQ39126.1]
GH73 (1): ACS91K_11575 (FlgJ) [XYQ40260.1]
GH77 (1): ACS91K_06795 (MalQ) [XYQ39365.1]
GH102 (1): ACS91K_21320 (MltA) [XYQ36997.1]
GH103 (2): ACS91K_22810 (MltB) [XYQ37274.1]; ACS91K_22845 [XYQ37281.1]
GH186 (2): ACS91K_17070 [XYQ36187.1]; ACS91K_13705 [XYQ40665.1]
GHnc (2): ACS91K_06390 [XYQ39289.1]; ACS91K_19815 [XYQ36707.1]
GT2 (10): ACS91K_08525 [XYQ39688.1]; ACS91K_18185 (PgaC) [XYQ36393.1]; ACS91K_16480 [XYQ36081.1]; ACS91K_14080 (Alg8) [XYQ35629.1]; ACS91K_00680 [XYQ38234.1]; ACS91K_12190 [XYQ40381.1]; ACS91K_17065 (MdoH) [XYQ36186.1]; ACS91K_02290 [XYQ38522.1]; ACS91K_02295 [XYQ38523.1]; ACS91K_16740 [XYQ36126.1]
GT2+GT2 (1): ACS91K_11530 [XYQ40252.1]
GT2+GT2+GTnc (1): ACS91K_11560 [XYQ40257.1]
GT4 (13): ACS91K_14460 [XYQ35704.1]; ACS91K_00670 [XYQ38232.1]; ACS91K_02305 [XYQ38525.1]; ACS91K_25800 [XYQ37826.1]; ACS91K_19265 [XYQ36600.1]; ACS91K_19260 [XYQ36599.1]; ACS91K_19255 [XYQ36598.1]; ACS91K_16485 [XYQ36082.1]; ACS91K_16540 [XYQ36092.1]; ACS91K_19295 [XYQ36606.1]; ACS91K_16505 [XYQ36086.1]; ACS91K_19300 [XYQ36607.1]; ACS91K_00620 [XYQ38222.1]
GT5 (1): ACS91K_06785 (GlgA) [XYQ39363.1]
GT9 (2): ACS91K_16545 (WaaC) [XYQ36093.1]; ACS91K_16550 (WaaF) [XYQ36094.1]
GT19 (1): ACS91K_13305 (LpxB) [XYQ40589.1]
GT28 (1): ACS91K_24380 (MurG) [XYQ37560.1]
GT30 (1): ACS91K_16420 (WaaA) [XYQ36069.1]
GT35 (1): ACS91K_17195 [XYQ36208.1]
GT44 (1): ACS91K_15825 [XYQ35956.1]
GT51 (3): ACS91K_16910 [XYQ36157.1]; ACS91K_23665 (MrcB) [XYQ37435.1]; ACS91K_21030 (MtgA) [XYQ36940.1]
GT104 (1): ACS91K_00930 (EarP) [XYQ38282.1]
GT119 (2): ACS91K_22805 (RodA) [XYQ40826.1]; ACS91K_24375 (FtsW) [XYQ37559.1]
GT121 (2): ACS91K_02300 [XYQ38524.1]; ACS91K_16475 [XYQ36080.1]
GTnc (2): ACS91K_11525 (PseG) [XYQ40251.1]; ACS91K_06340 [XYQ39280.1]
PL5 (1): ACS91K_14110 [XYQ35635.1]
PL7 (2): ACS91K_21400 [XYQ37012.1]; ACS91K_08800 [XYQ39742.1]
CE4 (1): ACS91K_10615 (PuuE) [XYQ40081.1]
CE4+GH153 (1): ACS91K_18190 (PgaB) [XYQ36394.1]
CE9 (1): ACS91K_13850 (NagA) [XYQ35583.1]
CE11 (1): ACS91K_24410 (LpxC) [XYQ37566.1]
AA10 (1): ACS91K_03085 [XYQ38676.1]
CBM48+GH13 (3): ACS91K_06845 (GlgB) [XYQ39374.1]; ACS91K_06810 (GlgX) [XYQ39368.1]; ACS91K_06790 (TreZ) [XYQ39364.1]
CBM50 (4): ACS91K_17570 (LysM) [XYQ36278.1]; ACS91K_18835 [XYQ36515.1]; ACS91K_16265 [XYQ36038.1]; ACS91K_13220 [XYQ40574.1]

This is Pseudomonas prosekii G4-2.